Amino sugar and nucleotide sugar metabolism - Owariibacterium komagatae
KEGG pathway oko00520
Organism: Owariibacterium komagatae (Prokaryotes > Bacteria > Clostridia > Owariibacterium)
Projected from a reference pathway through KEGG orthologs, so not all of it need apply to this organism.
Only part of this genome's gene assignments is listed here.
Class: Metabolism > Glycan biosynthesis and metabolism

[UDP-Gal biosynthesis, Gal => UDP-Gal (module M00554, complete in this genome)]
Step 1: alpha-D-Galactose => alpha-D-Galactose 1-phosphate. ATP + alpha-D-Galactose <=> ADP + alpha-D-Galactose 1-phosphate (R01092, EC 2.7.1.6). Catalysed by galactokinase: galK (Ruko_03950).
Step 2: alpha-D-Galactose 1-phosphate <=> UDP-alpha-D-galactose. UDP-glucose + alpha-D-Galactose 1-phosphate <=> D-Glucose 1-phosphate + UDP-alpha-D-galactose (R00955, EC 2.7.7.12). Catalysed by UDPglucose--hexose-1-phosphate uridylyltransferase: galT (Ruko_23100).

[UDP-MurNAc biosynthesis, Fru-6P => UDP-MurNAc (module M00995, partly present)]
Step 1: D-Fructose 6-phosphate => D-Glucosamine 6-phosphate. L-Glutamine + D-Fructose 6-phosphate <=> L-Glutamate + D-Glucosamine 6-phosphate (R00768, EC 2.6.1.16). Catalysed by glutamine---fructose-6-phosphate transaminase (isomerizing): glmS (Ruko_05690).
Step 2: D-Glucosamine 6-phosphate <=> alpha-D-Glucosamine 1-phosphate. alpha-D-Glucosamine 1-phosphate <=> D-Glucosamine 6-phosphate (R02060, EC 5.4.2.10). Catalysed by phosphoglucosamine mutase: glmM (Ruko_32580).
Step 3: alpha-D-Glucosamine 1-phosphate => N-Acetyl-alpha-D-glucosamine 1-phosphate. Reaction R05332.
Step 4: N-Acetyl-alpha-D-glucosamine 1-phosphate => UDP-N-acetyl-alpha-D-glucosamine. Reaction R00416.
Step 5: UDP-N-acetyl-alpha-D-glucosamine => UDP-N-acetyl-3-(1-carboxyvinyl)-D-glucosamine. Reaction R00660.
Step 6: UDP-N-acetyl-3-(1-carboxyvinyl)-D-glucosamine => UDP-N-acetylmuramate. UDP-N-acetylmuramate + NAD+ <=> UDP-N-acetyl-3-(1-carboxyvinyl)-D-glucosamine + NADH + H+ (R03191, EC 1.3.1.98). Catalysed by UDP-N-acetylmuramate dehydrogenase: murB (Ruko_03410). Alternatively: UDP-N-acetylmuramate + NADP+ <=> UDP-N-acetyl-3-(1-carboxyvinyl)-D-glucosamine + NADPH + H+ (R03192, EC 1.3.1.98). Catalysed by UDP-N-acetylmuramate dehydrogenase: murB.

[Further reactions]
* 1,6-Anhydro-N-acetyl-beta-muramate => N-Acetylmuramic acid 6-phosphate. ATP + 1,6-Anhydro-N-acetyl-beta-muramate + H2O <=> ADP + N-Acetylmuramic acid 6-phosphate (R12755, EC 2.7.1.170). Catalysed by anhydro-N-acetylmuramic acid kinase: anmK (Ruko_20960).
* D-Glucose 1-phosphate <=> UDP-glucose. UTP + D-Glucose 1-phosphate <=> Diphosphate + UDP-glucose (R00289, EC 2.7.7.9). Catalysed by UTP--glucose-1-phosphate uridylyltransferase: galU (Ruko_33250).
* UDP-glucose <=> UDP-alpha-D-galactose (R00291, EC 5.1.3.2). Catalysed by UDP-glucose 4-epimerase: galE (Ruko_30420).
* UDP-N-acetyl-alpha-D-glucosamine <=> UDP-N-acetyl-D-mannosamine (R00420, EC 5.1.3.14). Catalysed by UDP-N-acetylglucosamine 2-epimerase (non-hydrolysing): wecB (Ruko_12130).
* N-Acetyl-D-glucosamine <=> N-Acetyl-D-mannosamine (R01207, EC 5.1.3.8). Catalysed by N-acylglucosamine 2-epimerase: Ruko_11220, Ruko_15190.
* N-Acetyl-D-glucosamine 6-phosphate => D-Glucosamine 6-phosphate. N-Acetyl-D-glucosamine 6-phosphate + H2O <=> D-Glucosamine 6-phosphate + Acetate (R02059, EC 3.5.1.25). Catalysed by N-acetylglucosamine-6-phosphate deacetylase: nagA_1 (Ruko_20860), nagA_2 (Ruko_33000).
* N-Acetylmuramic acid 6-phosphate <=> N-Acetyl-D-glucosamine 6-phosphate. (R)-Lactate + N-Acetyl-D-glucosamine 6-phosphate <=> N-Acetylmuramic acid 6-phosphate + H2O (R08555, EC 4.2.1.126). Catalysed by N-acetylmuramic acid 6-phosphate etherase: murQ_1 (Ruko_11330), murQ_2 (Ruko_20920).
* D-Glucose 1-phosphate => dTDP-glucose. dTTP + D-Glucose 1-phosphate <=> Diphosphate + dTDP-glucose (R02328, EC 2.7.7.24). Catalysed by glucose-1-phosphate thymidylyltransferase: rfbA (Ruko_31160).

[Modules complete in this genome]
* UDP-Glc biosynthesis, Glc => UDP-Glc (M00549)
* UDP-Gal biosynthesis, Gal => UDP-Gal (M00554)
